Pathway: Terpenoid backbone biosynthesis - Centruroides sculpturatus (bark scorpion)
KEGG pathway cscu00900
Organism: Centruroides sculpturatus (bark scorpion) (Eukaryotes > Animals > other Arthropods > Chelicerates)
Genes are placed on KEGG's reference pathway by orthology. The organism may not use every step.
Class: Metabolism > Metabolism of terpenoids and polyketides

Terpenoids, also known as isoprenoids, are a large class of natural products consisting of isoprene (C5) units. There are two biosynthetic pathways, the mevalonate pathway and the non-mevalonate pathway or the MEP/DOXP pathway, for the terpenoid building blocks: isopentenyl diphosphate (IPP) and dimethylallyl diphosphate (DMAPP). The action of prenyltransferases then generates higher-order building blocks: geranyl diphosphate (GPP), farsenyl diphosphate (FPP), and geranylgeranyl diphosphate (GGPP), which are the precursors of monoterpenoids (C10), sesquiterpenoids (C15), and diterpenoids (C20), respectively. Condensation of these building blocks gives rise to the precursors of sterols (C30) and carotenoids (C40). The MEP/DOXP pathway is absent in higher animals and fungi, but in green plants the MEP/DOXP and mevalonate pathways co-exist in separate cellular compartments. The MEP/DOXP pathway, operating in the plastids, is responsible for the formation of essential oil monoterpenes and linalyl acetate, some sesquiterpenes, diterpenes, and carotenoids and phytol. The mevalonate pathway, operating in the cytosol, gives rise to triterpenes, sterols, and most sesquiterpenes.

C5 isoprenoid biosynthesis, mevalonate pathway (module M00095, complete in this genome)
1) Acetyl-CoA <=> Acetoacetyl-CoA. 2 Acetyl-CoA <=> CoA + Acetoacetyl-CoA (R00238, EC 2.3.1.9). Catalysed by acetyl-CoA C-acetyltransferase: 111612789, 111612790, Acat1 (111632862).
2) Acetoacetyl-CoA + Acetyl-CoA => (S)-3-Hydroxy-3-methylglutaryl-CoA. (S)-3-Hydroxy-3-methylglutaryl-CoA + CoA <=> Acetyl-CoA + H2O + Acetoacetyl-CoA (R01978, EC 2.3.3.10). Catalysed by hydroxymethylglutaryl-CoA synthase: 111619087.
3) (S)-3-Hydroxy-3-methylglutaryl-CoA => (R)-Mevalonate. (R)-Mevalonate + CoA + 2 NADP+ <=> (S)-3-Hydroxy-3-methylglutaryl-CoA + 2 NADPH + 2 H+ (R02082, EC 1.1.1.34). Catalysed by hydroxymethylglutaryl-CoA reductase (NADPH): 111640814.
4) (R)-Mevalonate => (R)-5-Phosphomevalonate. ATP + (R)-Mevalonate <=> ADP + (R)-5-Phosphomevalonate (R02245, EC 2.7.1.36). Catalysed by mevalonate kinase: 111625153, 111627529.
5) (R)-5-Phosphomevalonate => (R)-5-Diphosphomevalonate. ATP + (R)-5-Phosphomevalonate <=> ADP + (R)-5-Diphosphomevalonate (R03245, EC 2.7.4.2). Catalysed by phosphomevalonate kinase: 111627987.
6) (R)-5-Diphosphomevalonate => Isopentenyl diphosphate. ATP + (R)-5-Diphosphomevalonate <=> ADP + Orthophosphate + Isopentenyl diphosphate + CO2 (R01121, EC 4.1.1.33). Catalysed by diphosphomevalonate decarboxylase: Mvd (111633026).
7) Isopentenyl diphosphate <=> Dimethylallyl diphosphate (R01123, EC 5.3.3.2). Catalysed by isopentenyl-diphosphate Delta-isomerase: Idi (111621505).

C10-C20 isoprenoid biosynthesis, non-plant eukaryotes (module M00367, complete in this genome)
1) Dimethylallyl diphosphate + Isopentenyl diphosphate => Geranyl diphosphate. Dimethylallyl diphosphate + Isopentenyl diphosphate <=> Diphosphate + Geranyl diphosphate (R01658, EC 2.5.1.1). Catalysed by farnesyl diphosphate synthase: 111622081, 111624289; geranylgeranyl diphosphate synthase, type III: qm (111631219).
2) Geranyl diphosphate + Isopentenyl diphosphate => trans,trans-Farnesyl diphosphate. Geranyl diphosphate + Isopentenyl diphosphate <=> Diphosphate + trans,trans-Farnesyl diphosphate (R02003, EC 2.5.1.10). Catalysed by farnesyl diphosphate synthase: 111622081, 111624289; geranylgeranyl diphosphate synthase, type III: qm.
3) trans,trans-Farnesyl diphosphate + Isopentenyl diphosphate => Geranylgeranyl diphosphate. trans,trans-Farnesyl diphosphate + Isopentenyl diphosphate <=> Diphosphate + Geranylgeranyl diphosphate (R02061, EC 2.5.1.29). Catalysed by geranylgeranyl diphosphate synthase, type III: qm.

Further reactions
- trans,trans-Farnesyl diphosphate => ditrans,polycis-Polyprenyl diphosphate. trans,trans-Farnesyl diphosphate + n Isopentenyl diphosphate <=> ditrans,polycis-Polyprenyl diphosphate + n Diphosphate (R05556, EC 2.5.1.87). Catalysed by ditrans,polycis-polyprenyl diphosphate synthase: Dhdds (111614013); dehydrodolichyl diphosphate syntase complex subunit NUS1: 111612456, 111616269.
- trans,trans-Farnesyl diphosphate => all-trans-Decaprenyl diphosphate. trans,trans-Farnesyl diphosphate + 7 Isopentenyl diphosphate <=> all-trans-Decaprenyl diphosphate + 7 Diphosphate (R09249, EC 2.5.1.91). Catalysed by decaprenyl-diphosphate synthase subunit 1: 111615600, qless (111622682); decaprenyl-diphosphate synthase subunit 2: Pdss2 (111631093).
- trans,trans-Farnesyl diphosphate => S-Farnesyl protein. trans,trans-Farnesyl diphosphate + Protein-cysteine <=> S-Farnesyl protein + Diphosphate (R09844, EC 2.5.1.58). Catalysed by protein farnesyltransferase subunit beta: Fntb (111640882); protein farnesyltransferase/geranylgeranyltransferase type-1 subunit alpha: Fnta (111626239).
- S-Farnesyl protein => Protein C-terminal S-farnesyl-L-cysteine. S-Farnesyl protein + H2O <=> Protein C-terminal S-farnesyl-L-cysteine + Peptide (R09845, EC 3.4.24.84). Catalysed by STE24 endopeptidase: 111633890; intramembrane prenyl-peptidase: Sras (111624354).
- Protein C-terminal S-farnesyl-L-cysteine => Protein C-terminal S-farnesyl-L-cysteine methyl ester. S-Adenosyl-L-methionine + Protein C-terminal S-farnesyl-L-cysteine <=> S-Adenosyl-L-homocysteine + Protein C-terminal S-farnesyl-L-cysteine methyl ester (R04496, EC 2.1.1.100). Catalysed by protein-S-isoprenylcysteine O-methyltransferase: ste14 (111625561).
- Farnesylcysteine => 2-trans,6-trans-Farnesal. Farnesylcysteine + Oxygen + H2O <=> 2-trans,6-trans-Farnesal + L-Cysteine + Hydrogen peroxide (R09562, EC 1.8.3.5, 1.8.3.6). Catalysed by prenylcysteine oxidase / farnesylcysteine lyase: 111615199.

Modules complete in this genome
- C10-C20 isoprenoid biosynthesis, non-plant eukaryotes (M00367)
- C5 isoprenoid biosynthesis, mevalonate pathway (M00095)
